Betaine biosynthesis via choline pathway in Atlantisia rogersi

Class: Amine and polyamine biosynthesis. Proteins placed by automatic annotation (unreviewed entries).

Sub-pathway: betaine aldehyde from choline (cytochrome c reductase route)
Step 1 of 1: choline dehydrogenase (EC 1.1.99.1). Genes: Chdh (ATLROG_R00540, A0A7L3WZ64)
  choline + A = betaine aldehyde + AH2 [RHEA:17433]
